AMP biosynthesis via salvage pathway in Methanolobus tindarius DSM 2278

Class: Purine metabolism. Proteins placed by automatic annotation (unreviewed entries).

Sub-pathway: AMP from ADP
Step 1 of 1: adenylate kinase (EC 2.7.4.3). Genes: adk (MettiDRAFT_2154, W9DSU4)
  AMP + ATP = 2 ADP [RHEA:12973]
